Lipoprotein biosynthesis (signal peptide cleavage) in Pseudomonas chlororaphis

Class: Protein modification. Proteins placed by automatic annotation (unreviewed entries).

Other members. Genes: lspA (VM99_07725, A0A0G3G9P1)
